Organism: Molossus molossus. Proteins placed by automatic annotation (unreviewed entries).

Sub-pathway: D-glyceraldehyde 3-phosphate and acetaldehyde from 2-deoxy-alpha-D-ribose 1-phosphate
Step 2 of 2: deoxyribose-phosphate aldolase (EC 4.1.2.4). Genes: HJG59_003826 (A0A7J8FWT2)
  2-deoxy-D-ribose 5-phosphate = D-glyceraldehyde 3-phosphate + acetaldehyde [RHEA:12821]

Pathway: 2-deoxy-D-ribose 1-phosphate degradation (carbohydrate degradation) in Molossus molossus.
